# Singulisphaera sp. PoT

Carbohydrate-active enzymes of this genome, by CAZy family (locus or protein name [GenBank protein]).
Taxonomy ID: 3411797
Lineage: cellular organisms; Bacteria; Pseudomonadati; PVC group; Planctomycetota; Planctomycetia; Isosphaerales; Isosphaeraceae; Singulisphaera
Glycoside Hydrolases (GH) in 48 proteins; GlycosylTransferases (GT) in 105 proteins; Polysaccharide Lyases (PL) in 3 proteins; Carbohydrate Esterases (CE) in 10 proteins; Carbohydrate-Binding Modules (CBM) in 27 proteins

GH2
  ACOYYX_23810 [XQW22368.1]
GH3
  ACOYYX_21520 [XQW21926.1]
GH5
  ACOYYX_26000 (fragment) [XQW22790.1]
GH10
  ACOYYX_25040 [XQW22605.1]
GH13
  ACOYYX_12960 [XQW27554.1]
  ACOYYX_14320 [XQW27815.1]
  ACOYYX_07785 [XQW26576.1]
  ACOYYX_12965 (TreS) [XQW27555.1]
  ACOYYX_12970 (TreY) [XQW27556.1]
GH15
  ACOYYX_10675 [XQW27125.1]
  ACOYYX_35415 [XQW24563.1]
GH16
  ACOYYX_07265 [XQW26474.1]
GH18
  ACOYYX_02110 [XQW25484.1]
GH19
  ACOYYX_09815 [XQW26962.1]
GH32
  ACOYYX_35190 [XQW24520.1]
GH33
  ACOYYX_05310 [XQW26103.1]
  ACOYYX_25430 [XQW28905.1]
  ACOYYX_22770 [XQW22167.1]
GH38
  ACOYYX_37060 [XQW24864.1]
GH43
  ACOYYX_19740 (fragment) [XQW21596.1]
GH51
  ACOYYX_31410 [XQW23803.1]
GH57
  ACOYYX_19020 [XQW28729.1]
  ACOYYX_19030 [XQW28731.1]
GH77
  ACOYYX_26915 (MalQ) [XQW22970.1]
GH123
  ACOYYX_02640 [XQW25587.1]
GH133
  ACOYYX_02755 [XQW25610.1]
GH140+CBM67
  ACOYYX_34340 [XQW24355.1]
GH148
  ACOYYX_13340 [XQW27626.1]
GH165
  ACOYYX_18840 (fragment) [XQW28695.1]
GH171
  ACOYYX_29175 [XQW23410.1]
GH176
  ACOYYX_24025 [XQW22409.1]
GH177
  ACOYYX_01640 [XQW25396.1]
  ACOYYX_27900 [XQW23159.1]
  ACOYYX_03095 [XQW25677.1]
GHnc
  ACOYYX_17840 [XQW28501.1]
  ACOYYX_11140 [XQW27218.1]
  ACOYYX_29410 [XQW23456.1]
GT1
  ACOYYX_27520 [XQW23086.1]
  ACOYYX_26655 [XQW22918.1]
GT2
  ACOYYX_36135 [XQW24697.1]
  ACOYYX_30105 [XQW23578.1]
  ACOYYX_28070 [XQW23193.1]
  ACOYYX_03165 [XQW25691.1]
  ACOYYX_26690 [XQW22925.1]
  ACOYYX_08425 [XQW26698.1]
  ACOYYX_18120 [XQW28555.1]
  ACOYYX_27020 [XQW22990.1]
  ACOYYX_27030 [XQW22992.1]
  ACOYYX_27065 [XQW22999.1]
  ACOYYX_27040 [XQW22994.1]
  ACOYYX_23340 [XQW22274.1]
  ACOYYX_36580 [XQW24780.1]
  ACOYYX_18685 [XQW28664.1]
  ACOYYX_16515 [XQW28245.1]
  ACOYYX_26700 [XQW22927.1]
  ACOYYX_19315 [XQW28783.1]
  ACOYYX_03170 [XQW28824.1]
  ACOYYX_10930 [XQW27176.1]
  ACOYYX_34045 [XQW24297.1]
  ACOYYX_23240 [XQW22258.1]
  ACOYYX_27725 [XQW23127.1]
  ACOYYX_26065 [XQW22803.1]
  ACOYYX_08760 [XQW26765.1]
  ACOYYX_27780 [XQW23138.1]
  ACOYYX_25725 [XQW22736.1]
  ACOYYX_08515 [XQW26716.1]
  ACOYYX_08825 [XQW26778.1]
  ACOYYX_25715 [XQW22734.1]
  ACOYYX_29905 [XQW23542.1]
GT2+GT2
  ACOYYX_36150 [XQW24700.1]
GT2+GT4
  ACOYYX_08305 [XQW26675.1]
GT4
  ACOYYX_21865 [XQW21992.1]
  ACOYYX_29815 (GlgA) [XQW23525.1]
  ACOYYX_16370 [XQW28216.1]
  ACOYYX_31115 [XQW23745.1]
  ACOYYX_16375 [XQW28217.1]
  ACOYYX_19375 (fragment) [XQW28794.1]
  ACOYYX_28490 [XQW23276.1]
  ACOYYX_25735 [XQW22738.1]
  ACOYYX_38725 [XQW29190.1]
  ACOYYX_38735 [XQW29192.1]
  ACOYYX_28235 [XQW23226.1]
  ACOYYX_31055 [XQW23733.1]
  ACOYYX_38745 [XQW29194.1]
  ACOYYX_27055 [XQW22997.1]
  ACOYYX_27955 [XQW23170.1]
  ACOYYX_19360 [XQW28791.1]
  ACOYYX_08465 [XQW26706.1]
  ACOYYX_16380 [XQW28218.1]
  ACOYYX_37105 [XQW24873.1]
  ACOYYX_28220 [XQW23223.1]
  ACOYYX_27050 [XQW22996.1]
  ACOYYX_38740 [XQW29193.1]
  ACOYYX_28225 [XQW23224.1]
  ACOYYX_08295 [XQW26673.1]
  ACOYYX_32400 [XQW23987.1]
  ACOYYX_27980 [XQW23175.1]
  ACOYYX_19350 (fragment) [XQW28789.1]
  ACOYYX_38765 [XQW29198.1]
  ACOYYX_27765 [XQW23135.1]
  ACOYYX_00075 [XQW25098.1]
  ACOYYX_00070 [XQW25097.1]
  ACOYYX_13035 [XQW27567.1]
  ACOYYX_26715 [XQW22930.1]
  ACOYYX_16360 [XQW28214.1]
  ACOYYX_27045 [XQW22995.1]
  ACOYYX_15330 [XQW28015.1]
  ACOYYX_33840 [XQW24262.1]
  ACOYYX_36170 [XQW24703.1]
  ACOYYX_19925 [XQW21633.1]
  ACOYYX_08475 [XQW26708.1]
  ACOYYX_33960 [XQW24284.1]
  ACOYYX_28230 [XQW23225.1]
  ACOYYX_06955 [XQW26415.1]
  ACOYYX_38775 [XQW29200.1]
  ACOYYX_28240 [XQW23227.1]
  ACOYYX_08470 [XQW26707.1]
  ACOYYX_24020 [XQW22408.1]
GT4+GT4
  ACOYYX_30275 [XQW23610.1]
GT9
  ACOYYX_28415 [XQW23261.1]
  ACOYYX_26720 [XQW22931.1]
  ACOYYX_22550 [XQW22124.1]
  ACOYYX_31035 (WaaF) [XQW23729.1]
GT14
  ACOYYX_07290 [XQW26479.1]
GT19
  ACOYYX_14675 (LpxB) [XQW27886.1]
GT20
  ACOYYX_39295 [XQW29057.1]
GT21
  ACOYYX_13325 [XQW27623.1]
GT30
  ACOYYX_11015 [XQW27193.1]
GT35
  ACOYYX_30820 (GlgP) (fragment) [XQW23712.1]
  ACOYYX_19220 [XQW28765.1]
  ACOYYX_27570 (GlgP) (fragment) [XQW23096.1]
GT83
  ACOYYX_00710 [XQW25220.1]
GT84+GH189+GH94
  ACOYYX_26635 [XQW22914.1]
GTnc
  ACOYYX_36155 [XQW24701.1]
  ACOYYX_20550 (fragment) [XQW21749.1]
  ACOYYX_31215 (WecB) [XQW23765.1]
  ACOYYX_27930 [XQW23165.1]
  ACOYYX_30415 [XQW23638.1]
  ACOYYX_31300 [XQW23782.1]
  ACOYYX_20555 [XQW21750.1]
  ACOYYX_19425 (PseG) [XQW28804.1]
PL9
  ACOYYX_27075 [XQW23001.1]
PL10
  ACOYYX_18865 (PelA) [XQW28699.1]
PLnc
  ACOYYX_10660 [XQW27122.1]
CE9
  ACOYYX_08665 [XQW26746.1]
CE11
  ACOYYX_14525 (LpxC) [XQW27856.1]
CE14
  ACOYYX_32300 [XQW23967.1]
  ACOYYX_32800 [XQW24065.1]
  ACOYYX_33355 (Bshb1) [XQW28942.1]
CE15
  ACOYYX_31930 [XQW23897.1]
CE19
  ACOYYX_13490 [XQW27654.1]
  ACOYYX_18315 [XQW28594.1]
CE20
  ACOYYX_31395 [XQW23800.1]
CE20+GH13
  ACOYYX_07720 [XQW26563.1]
CBM16
  ACOYYX_28410 [XQW23260.1]
CBM32
  ACOYYX_03990 [XQW25850.1]
CBM35
  ACOYYX_24690 [XQW22540.1]
CBM38
  ACOYYX_26510 [XQW22891.1]
  ACOYYX_29405 [XQW23455.1]
CBM38+GH32
  ACOYYX_01565 [XQW25382.1]
CBM47
  ACOYYX_29750 [XQW23513.1]
  ACOYYX_34395 [XQW24366.1]
CBM48
  ACOYYX_22265 [XQW22068.1]
CBM48+GH13
  ACOYYX_27640 [XQW23110.1]
  ACOYYX_26740 (GlgX) [XQW22935.1]
  ACOYYX_36840 [XQW24830.1]
  ACOYYX_05080 [XQW26058.1]
  ACOYYX_27150 (GlgB) [XQW23014.1]
  ACOYYX_21855 (TreZ) [XQW21990.1]
  ACOYYX_02750 (TreZ) [XQW25609.1]
CBM50+CBM50
  ACOYYX_32375 [XQW23982.1]
CBM51
  ACOYYX_28555 [XQW23287.1]
  ACOYYX_38150 [XQW25078.1]
  ACOYYX_19800 [XQW21608.1]
CBM57+CBM57+CBM57
  ACOYYX_30365 [XQW23628.1]
CBM67
  ACOYYX_34405 [XQW24368.1]
CBM96
  ACOYYX_27185 [XQW23021.1]
CBMnc
  ACOYYX_33475 [XQW24191.1]
  ACOYYX_32180 [XQW23945.1]
  ACOYYX_11350 [XQW27257.1]